D-ribose degradation in Clostridium neonatale

Class: Carbohydrate metabolism. Proteins placed by automatic annotation (unreviewed entries).

Sub-pathway: D-ribose 5-phosphate from beta-D-ribopyranose
Step 2 of 2: ribokinase (EC 2.7.1.15). Genes: rbsK (CQ394_09290, A0A2A7MK52)
  D-ribose + ATP = D-ribose 5-phosphate + ADP + H(+) [RHEA:13697]
